Biotin biosynthesis in Rhodotorula taiwanensis

Class: Cofactor biosynthesis. Proteins placed by automatic annotation (unreviewed entries).

Other members. Genes: BMF94_4449 (A0A2S5B7B8)
